Proteasome - Actinomarinicola tropica
KEGG pathway atq03050
Organism: Actinomarinicola tropica (Prokaryotes > Bacteria > Actinomycetota > Actinomarinicola)
Projected from a reference pathway through KEGG orthologs, so not all of it need apply to this organism.
Class: Genetic Information Processing > Folding, sorting and degradation

Genes:
  arc (GH723_09430): proteasome ATPase [K13527]
  prcA (GH723_09410): proteasome subunit alpha [K03432; EC 3.4.25.1]
  prcB (GH723_09415): proteasome subunit beta [K03433; EC 3.4.25.1]
